Galactose metabolism in Bifidobacterium aquikefiri

Class: Carbohydrate metabolism. Proteins placed by automatic annotation (unreviewed entries).

Member: UDP-glucose 4-epimerase (EC 5.1.3.2). Genes: BAQU_1303 (A0A261G724)
  UDP-alpha-D-glucose = UDP-alpha-D-galactose [RHEA:22168]
Other members. Genes: BAQU_0707 (A0A261G8U8)
